Lipopolysaccharide biosynthesis in Solilutibacter pythonis

Class: Bacterial outer membrane biogenesis. Proteins placed by automatic annotation (unreviewed entries).

Member: 3-deoxy-8-phosphooctulonate synthase (EC 2.5.1.55). Genes: kdsA (EBB59_11910, A0A3M2HLX6)
  D-arabinose 5-phosphate + phosphoenolpyruvate + H2O = 3-deoxy-alpha-D-manno-2-octulosonate-8-phosphate + phosphate [RHEA:14053]
Member: Kdo2-lipid IVA acyltransferase (EC 2.3.1.241). Genes: lpxL (EBB59_06135, A0A3M2I3Q9)
  an alpha-Kdo-(2->4)-alpha-Kdo-(2->6)-lipid IVA + a fatty acyl-[ACP] = an alpha-Kdo-(2->4)-alpha-Kdo-(2->6)-(acyl)-lipid IVA + holo-[ACP] [RHEA:69396]
